One subsystem of EMBL GEMs Lactobacillus coryniformis subsp coryniformis KCTC 3167 DSM 20001, a genome-scale metabolic model of Lactobacillus coryniformis subsp coryniformis KCTC 3167 DSM 20001: 12 reactions and 14 genes.
The model file names no subsystems; reactions are grouped by the subsystem or pathway that their identifiers have in BiGG, VMH, KEGG or MetaCyc, so a group may be only a fragment of its pathway.

1. 3-deoxy-D-arabino-heptulosonate 7-phosphate synthetase, EC 2.5.1.54
   D-Erythrose 4-phosphate + H2O + Phosphoenolpyruvate => 2-Dehydro-3-deoxy-D-arabino-heptonate 7-phosphate + Phosphate  (cytosol)
   Genes: WP_003678326.1

2. 3-dehydroquinate synthase, EC 4.2.3.4
   2-Dehydro-3-deoxy-D-arabino-heptonate 7-phosphate => 3-Dehydroquinate + Phosphate  (cytosol)
   Genes: WP_003676837.1 or WP_010009763.1

3. 3-dehydroquinate dehydratase, irreversible, EC 4.2.1.10
   3-Dehydroquinate => 3-Dehydroshikimate + H2O  (cytosol)
   Genes: WP_010009408.1

4. Shikimate dehydrogenase, EC 1.1.1.282
   3-Dehydroshikimate + H+ + Nicotinamide adenine dinucleotide phosphate - reduced <=> Nicotinamide adenine dinucleotide phosphate + Shikimate  (cytosol)
   Genes: WP_003678327.1

5. Shikimate kinase, EC 2.7.1.71
   ATP + Shikimate => ADP + H+ + Shikimate 5-phosphate  (cytosol)
   Genes: WP_003676837.1

6. 3-phosphoshikimate 1-carboxyvinyltransferase, EC 2.5.1.19
   Phosphoenolpyruvate + Shikimate 5-phosphate <=> 5-O-(1-Carboxyvinyl)-3-phosphoshikimate + Phosphate  (cytosol)
   Genes: WP_010010612.1

7. Chorismate synthase, EC 4.2.3.5
   5-O-(1-Carboxyvinyl)-3-phosphoshikimate => Chorismate + Phosphate  (cytosol)
   Genes: WP_010010614.1

8. Chorismate mutase, EC 5.4.99.5
   Chorismate => Prephenate  (cytosol)
   Genes: WP_003678326.1 or WP_010011861.1

9. Prephenate dehydrogenase, EC 1.3.1.12
   Nicotinamide adenine dinucleotide + Prephenate => 3-(4-Hydroxyphenyl)pyruvate + CO2 + Nicotinamide adenine dinucleotide - reduced  (cytosol)
   Genes: WP_003676838.1

10. Tyrosine transaminase, EC 2.6.1.1, 2.6.1.5, 2.6.1.57
   2-Oxoglutarate + L-Tyrosine <=> 3-(4-Hydroxyphenyl)pyruvate + L-Glutamate  (cytosol)
   Genes: WP_003678210.1 or WP_010011244.1 or WP_010011462.1

11. Phenylalanine transaminase, EC 2.6.1.9
   2-Oxoglutarate + L-Phenylalanine <=> L-Glutamate + Phenylpyruvate  (cytosol)
   Genes: WP_003678210.1 or WP_010011244.1 or WP_010011447.1 or WP_010011462.1

12. Prephenate dehydratase, EC 4.2.1.91
   H+ + Prephenate => CO2 + H2O + Phenylpyruvate  (cytosol)
   Genes: WP_010009762.1 or WP_010011861.1

Subsystem: Tyrosine, Tryptophan, and Phenylalanine Metabolism